# Valine, leucine and isoleucine biosynthesis - Vibrio campbellii ATCC BAA-1116
KEGG pathway vca00290
Organism: Vibrio campbellii ATCC BAA-1116 (Prokaryotes > Bacteria > other Gammaproteobacteria > Vibrio)
Genes are placed on KEGG's reference pathway by orthology. The organism may not use every step.
Class: Metabolism > Amino acid metabolism

Valine/isoleucine biosynthesis, pyruvate => valine / 2-oxobutanoate => isoleucine (module M00019, complete in this genome):
(1) Pyruvate => (S)-2-Acetolactate. (S)-2-Acetolactate + CO2 <=> 2 Pyruvate (R00226, EC 2.2.1.6). Catalysed by acetolactate synthase I/II/III large subunit: M892_08755, M892_10690; acetolactate synthase I/III small subunit: ilvH (M892_08750); acetolactate synthase II small subunit: M892_10685.
(2) (S)-2-Acetolactate <=> 3-Hydroxy-3-methyl-2-oxobutanoic acid (R05071, EC 1.1.1.86). Catalysed by ketol-acid reductoisomerase: M892_10395.
(3) 3-Hydroxy-3-methyl-2-oxobutanoic acid <=> (R)-2,3-Dihydroxy-3-methylbutanoate. (R)-2,3-Dihydroxy-3-methylbutanoate + NADP+ <=> 3-Hydroxy-3-methyl-2-oxobutanoic acid + NADPH + H+ (R04440, EC 1.1.1.86). Catalysed by ketol-acid reductoisomerase: M892_10395.
- Alternative to steps 2-3: (S)-2-Acetolactate => (R)-2,3-Dihydroxy-3-methylbutanoate. (R)-2,3-Dihydroxy-3-methylbutanoate + NADP+ <=> (S)-2-Acetolactate + NADPH + H+ (R04439, EC 1.1.1.86). Catalysed by ketol-acid reductoisomerase: M892_10395.
(4) (R)-2,3-Dihydroxy-3-methylbutanoate => 3-Methyl-2-oxobutanoic acid. (R)-2,3-Dihydroxy-3-methylbutanoate <=> 3-Methyl-2-oxobutanoic acid + H2O (R04441, EC 4.2.1.9). Catalysed by dihydroxy-acid dehydratase: M892_10675.
(5) 3-Methyl-2-oxobutanoic acid => L-Valine. L-Valine + 2-Oxoglutarate <=> 3-Methyl-2-oxobutanoic acid + L-Glutamate (R01214, EC 2.6.1.42). Catalysed by branched-chain amino acid aminotransferase: M892_10680.
(6) New starting compound: 2-Oxobutanoate => (S)-2-Aceto-2-hydroxybutanoate. Pyruvate + 2-Oxobutanoate <=> (S)-2-Aceto-2-hydroxybutanoate + CO2 (R08648, EC 2.2.1.6). Catalysed by acetolactate synthase I/II/III large subunit: M892_08755, M892_10690; acetolactate synthase I/III small subunit: ilvH; acetolactate synthase II small subunit: M892_10685.
(7) (S)-2-Aceto-2-hydroxybutanoate <=> (R)-3-Hydroxy-3-methyl-2-oxopentanoate (R05069, EC 1.1.1.86). Catalysed by ketol-acid reductoisomerase: M892_10395.
(8) (R)-3-Hydroxy-3-methyl-2-oxopentanoate <=> (R)-2,3-Dihydroxy-3-methylpentanoate. (R)-2,3-Dihydroxy-3-methylpentanoate + NADP+ <=> (R)-3-Hydroxy-3-methyl-2-oxopentanoate + NADPH + H+ (R05068, EC 1.1.1.86). Catalysed by ketol-acid reductoisomerase: M892_10395.
(9) (R)-2,3-Dihydroxy-3-methylpentanoate => (S)-3-Methyl-2-oxopentanoic acid. (R)-2,3-Dihydroxy-3-methylpentanoate <=> (S)-3-Methyl-2-oxopentanoic acid + H2O (R05070, EC 4.2.1.9). Catalysed by dihydroxy-acid dehydratase: M892_10675.
(10) (S)-3-Methyl-2-oxopentanoic acid => L-Isoleucine. L-Isoleucine + 2-Oxoglutarate <=> (S)-3-Methyl-2-oxopentanoic acid + L-Glutamate (R02199, EC 2.6.1.42). Catalysed by branched-chain amino acid aminotransferase: M892_10680.

Leucine biosynthesis, 2-oxoisovalerate => 2-oxoisocaproate (module M00432, complete in this genome):
(1) 3-Methyl-2-oxobutanoic acid + Acetyl-CoA => alpha-Isopropylmalate. alpha-Isopropylmalate + CoA <=> Acetyl-CoA + 3-Methyl-2-oxobutanoic acid + H2O (R01213, EC 2.3.3.13). Catalysed by 2-isopropylmalate synthase: M892_08785.
(2) alpha-Isopropylmalate <=> (2R,3S)-3-Isopropylmalate. alpha-Isopropylmalate <=> 2-Isopropylmaleate + H2O (R03968, EC 4.2.1.33). Catalysed by 3-isopropylmalate/(R)-2-methylmalate dehydratase large subunit: M892_08795; 3-isopropylmalate/(R)-2-methylmalate dehydratase small subunit: leuD (M892_08800). Then: (2R,3S)-3-Isopropylmalate <=> 2-Isopropylmaleate + H2O (R04001, EC 4.2.1.33). Catalysed by 3-isopropylmalate/(R)-2-methylmalate dehydratase large subunit: M892_08795; 3-isopropylmalate/(R)-2-methylmalate dehydratase small subunit: leuD.
(3) (2R,3S)-3-Isopropylmalate => 4-Methyl-2-oxopentanoate. (2R,3S)-3-Isopropylmalate + NAD+ <=> (2S)-2-Isopropyl-3-oxosuccinate + NADH + H+ (R04426, EC 1.1.1.85). Catalysed by 3-isopropylmalate dehydrogenase: M892_08790. Then: 4-Methyl-2-oxopentanoate + CO2 <=> (2S)-2-Isopropyl-3-oxosuccinate (R01652). Non-enzymatic.

Isoleucine biosynthesis, pyruvate => 2-oxobutanoate (module M00535, partly present):
(1) Pyruvate => (R)-2-Methylmalate. Reaction R07399. No gene is listed for this step.
(2) (R)-2-Methylmalate => 2-Methylmaleate. (R)-2-Methylmalate <=> 2-Methylmaleate + H2O (R03896, EC 4.2.1.35). Catalysed by 3-isopropylmalate/(R)-2-methylmalate dehydratase large subunit: M892_08795; 3-isopropylmalate/(R)-2-methylmalate dehydratase small subunit: leuD.
(3) 2-Methylmaleate => D-erythro-3-Methylmalate. 2-Methylmaleate + H2O <=> D-erythro-3-Methylmalate (R03898, EC 4.2.1.35). Catalysed by 3-isopropylmalate/(R)-2-methylmalate dehydratase large subunit: M892_08795; 3-isopropylmalate/(R)-2-methylmalate dehydratase small subunit: leuD.
(4) D-erythro-3-Methylmalate => 2-Oxobutanoate. 2-Oxobutanoate + CO2 + NADH + H+ <=> D-erythro-3-Methylmalate + NAD+ (R00994, EC 1.1.1.85). Catalysed by 3-isopropylmalate dehydrogenase: M892_08790.

Further reactions:
- L-Threonine => 2-Oxobutanoate. L-Threonine <=> 2-Oxobutanoate + Ammonia (R00996, EC 4.3.1.19). Catalysed by threonine dehydratase: M892_10670.
- 3-Methyl-2-oxobutanoic acid <=> L-Valine. L-Valine + Pyruvate <=> 3-Methyl-2-oxobutanoic acid + L-Alanine (R01215, EC 2.6.1.66). Catalysed by valine--pyruvate aminotransferase: avtA (M892_10510); alanine-synthesizing transaminase: M892_05910.
- L-Leucine <=> 4-Methyl-2-oxopentanoate. L-Leucine + 2-Oxoglutarate <=> 4-Methyl-2-oxopentanoate + L-Glutamate (R01090, EC 2.6.1.42). Catalysed by branched-chain amino acid aminotransferase: M892_10680.

Modules complete in this genome:
- Valine/isoleucine biosynthesis, pyruvate => valine / 2-oxobutanoate => isoleucine (M00019)
- Isoleucine biosynthesis, threonine => 2-oxobutanoate => isoleucine (M00570)
- Leucine biosynthesis, 2-oxoisovalerate => 2-oxoisocaproate (M00432)
